Clusters of the STRING functional association network
Organism: Pseudomonas putida KT2440
Each line gives the genes, then the name.

algF, algJ, algI, algL, algX, algG, algE, algK, alg44, alg8 -> Alginate biosynthesis
algL, algX, algG, algE, algK -> Alginate biosynthesis
kinB, algB, algR, algQ, algP -> Mixed, incl. RNA polymerase core enzyme binding, and Protein autophosphorylation
PP_0330, PP_2312, PP_4032, PP_4704, PP_5038 -> Mixed, incl. Calycin, and Protein of unknown function DUF748
PP_0726, PP_0727, PP_0728, PP_0729, PP_0730 -> Mixed, incl. Pyruvate phosphate dikinase, AMP/ATP-binding, and Peptidase C26
fkl, alaC, PP_0818, ykgJ, PP_0820, PP_0821, PP_0830, PP_0831, PP_1029, PP_1030, PP_1089, fklB-II, PP_1834, PP_1835, PP_1932, PP_1934, PP_2010, PP_2118, PP_2119, PP_2447, PP_2628, PP_2631, bcsG, PP_2633, PP_2634, bcsA, bcsB, bcsZ, PP_2638, ybiT, PP_2937, nfrB, PP_3449, PP_3450, PP_3451, PP_3452, PP_3707, PP_3708, PP_3709, PP_3710, PP_4313, PP_4539, ppiA, PP_4542, msbA, wzy, PP_4937, yceI, yceJ, PP_5065, PP_5460, PP_5486, PP_5625, PP_5626, PP_5698 -> Mostly uncharacterized, incl. Cellulose metabolic process, and ATPase-coupled lipid transmembrane transporter activity
fkl, PP_0830, PP_0831, PP_1029, PP_1030, PP_1089, fklB-II, PP_1834, PP_1835, PP_1932, PP_1934, PP_2118, PP_2119, PP_2447, PP_2628, nfrB, PP_3449, PP_3450, PP_3451, PP_3452, PP_3707, PP_3708, PP_3709, PP_3710, PP_4313, PP_4539, ppiA, PP_4542, msbA, wzy, PP_4937, PP_5065, PP_5486, PP_5625, PP_5626, PP_5698 -> Mixed, incl. ATPase-coupled lipid transmembrane transporter activity, and Rotamase
fkl, PP_0830, PP_0831, PP_1029, PP_1030, PP_1089, fklB-II, PP_1834, PP_1932, PP_1934, PP_2118, PP_2119, PP_2447, PP_2628, nfrB, PP_3449, PP_3450, PP_3451, PP_3452, PP_4313, PP_4539, ppiA, PP_4542, msbA, wzy, PP_4937, PP_5065, PP_5486, PP_5698 -> Mixed, incl. ATPase-coupled lipid transmembrane transporter activity, and Rotamase
fkl, PP_1089, fklB-II, PP_1834, PP_2447, PP_2628, nfrB, PP_3449, PP_3450, PP_3451, PP_3452, PP_4313, PP_4539, ppiA, PP_4542, msbA, wzy, PP_4937, PP_5065, PP_5698 -> Mixed, incl. Rotamase, and ATPase-coupled lipid transmembrane transporter activity
fkl, PP_1089, fklB-II, PP_1834, PP_2447, nfrB, PP_3449, PP_3450, PP_3451, PP_3452, PP_4313, msbA, wzy, PP_4937, PP_5065 -> Mixed, incl. FKBP-type peptidyl-prolyl cis-trans isomerase, and O-Antigen ligase
PP_1089, PP_1834, PP_2447, msbA, wzy, PP_4937, PP_5065 -> Mixed, incl. O-Antigen ligase, and ATPase-coupled lipid transmembrane transporter activity
nfrB, PP_3449, PP_3450, PP_3451, PP_3452 -> Mixed, incl. Glycosyl transferase family group 2, and Diguanylate cyclase activity
PP_2628, PP_4539, ppiA, PP_4542, PP_5698 -> ATPase-coupled lipid transmembrane transporter activity, and Cyclophilin type peptidyl-prolyl cis-trans isomerase/CLD
PP_1932, PP_1934, PP_2118, PP_2119, PP_5486 -> Mixed, incl. NAD(P)+ nucleosidase activity, and SpoVT-AbrB domain superfamily
PP_3707, PP_3708, PP_3709, PP_3710, PP_5625, PP_5626 -> Mixed, incl. Ubiquitin-like modifier activating enzyme activity, and Helix-turn-helix XRE-family like proteins
PP_1922, PP_2220, greB, PP_3037, dksA, gluQ -> Zinc finger, DksA/TraR C4-type, and Transcription elongation factor GreA/GreB
alaC, PP_0818, ykgJ, PP_0820, PP_0821, PP_2010, PP_2631, bcsG, PP_2633, PP_2634, bcsA, bcsB, bcsZ, PP_2638, ybiT, PP_2937, yceI, yceJ, PP_5460 -> Mixed, incl. Cellulose metabolic process, and Prokaryotic cytochrome b561
PP_2010, PP_2631, bcsG, PP_2633, PP_2634, bcsA, bcsB, bcsZ, PP_2638, ybiT, PP_2937, yceI, yceJ -> Mixed, incl. Cellulose metabolic process, and Prokaryotic cytochrome b561
PP_2634, bcsA, bcsB, bcsZ, PP_2638 -> Cellulose biosynthesis, and Cellulase activity
PP_2010, ybiT, PP_2937, yceI, yceJ -> Prokaryotic cytochrome b561, and YceI-like domain
alaC, PP_0818, ykgJ, PP_0820, PP_0821, PP_5460 -> Mixed, incl. Lysozyme inhibitor LprI, and Acetyltransferase (GNAT) domain
PP_1936, PP_1937, PP_1938, PP_4155, PP_4760, PP_4761, tesB, PP_4763, PP_4764, PP_4765, PP_5491, PP_5492, PP_5712 -> Mostly uncharacterized, incl. Acyl-CoA thioesterase, and Histone deacetylase domain
PP_4760, PP_4761, tesB, PP_4763, PP_4765, PP_5712 -> Mixed, incl. Acyl-CoA thioesterase, and HI0933-like insert domain superfamily
PP_1936, PP_1937, PP_1938, PP_5491, PP_5492 -> Mixed, incl. Helicase conserved C-terminal domain, and SEC-C motif
PP_0598, PP_0599, PP_0692, PP_0887, regA, PP_0889, PP_0890, PP_0891, PP_0892, PP_0893, PP_0923, PP_0924, PP_0925, PP_0926, aroP-I, PP_1091, PP_1093, rnfG, rnfD, PP_1096, cmoB, cmoA, PP_1442, PP_1740, PP_1744, PP_2027, PP_2028, PP_2029, PP_2030, PP_2031, PP_2032, PP_2033, PP_2079, PP_2150, PP_2189, PP_2190, PP_2577, PP_2578, PP_2955, PP_2956, PP_2957, PP_3153, PP_4563, PP_4564, yajD, PP_4585, PP_4911, PP_5235, PP_5543, PP_5723, PP_5724, PP_5745 -> Mostly uncharacterized, incl. Von Willebrand factor (vWF) type A domain, and Identical protein binding
PP_0598, PP_0599, PP_0692, PP_1091, PP_1093, rnfG, rnfD, PP_1096, cmoB, cmoA, PP_1442, PP_1740, PP_1744, PP_2027, PP_2028, PP_2029, PP_2030, PP_2031, PP_2032, PP_2033, PP_2079, PP_2150, PP_2189, PP_2190, PP_2577, PP_2578, PP_2955, PP_2956, PP_2957, PP_3153, PP_4563, PP_4564, yajD, PP_4585, PP_4911, PP_5235, PP_5543, PP_5723, PP_5724, PP_5745 -> Mixed, incl. Von Willebrand factor (vWF) type A domain, and Identical protein binding
PP_0598, PP_0599, PP_0692, PP_1740, PP_1744, PP_2189, PP_2190, PP_2577, PP_2578, PP_2955, PP_2956, PP_2957, PP_3153, yajD, PP_4585, PP_4911, PP_5235, PP_5543, PP_5723, PP_5724, PP_5745 -> Mostly uncharacterized, incl. Paraquat-inducible protein A, and ABC-type transport auxiliary lipoprotein component
PP_0598, PP_0599, PP_0692, PP_1740, PP_1744, PP_2189, PP_2190, PP_2577, PP_2578, PP_3153, PP_4911, PP_5745 -> Mixed, incl. Paraquat-inducible protein A, and ABC-type transport auxiliary lipoprotein component
PP_0598, PP_0599, PP_2577, PP_2578, PP_5745 -> Paraquat-inducible protein A, and Mce/MlaD
PP_2955, PP_2956, PP_2957, yajD, PP_4585, PP_5543 -> Mixed, incl. RNA methyltransferase TrmJ/LasT, and Phosphoribosylaminoimidazolesuccinocarboxamide synthase activity
PP_0064, trkA, rsmB, fmt, tsaC, tsaD, tsaB, mutS, PP_2091, trkH-I, ftsH, hflC, hflK, hflX, hfq, miaA, mutL, amiC, tsaE, nnrD, PP_4995, PP_4996, priA -> Mixed, incl. tRNA threonylcarbamoyladenosine modification, and Band 7 domain
PP_1091, PP_1093, rnfG, rnfD, PP_1096, cmoB, cmoA, PP_1442, PP_2027, PP_2028, PP_2029, PP_2030, PP_2031, PP_2032, PP_2033, PP_2079, PP_2150, PP_4563, PP_4564 -> Mixed, incl. Von Willebrand factor (vWF) type A domain, and NqrDE/RnfAE
cmoB, cmoA, PP_1442, PP_2027, PP_2028, PP_2029, PP_2030, PP_2031, PP_2032, PP_2033 -> Mixed, incl. Von Willebrand factor (vWF) type A domain, and tRNA wobble uridine modification
PP_2027, PP_2028, PP_2029, PP_2031, PP_2032 -> Von Willebrand factor (vWF) type A domain, and ChlI/MoxR, AAA lid domain
tsaC, tsaD, tsaB, mutS, ftsH, hflC, hflK, hflX, hfq, miaA, mutL, amiC, tsaE, nnrD -> Mixed, incl. tRNA threonylcarbamoyladenosine modification, and Band 7 domain
PP_1093, rnfG, rnfD, PP_1096, PP_2150 -> NqrDE/RnfAE, and Electron transport
ftsH, hflC, hflK, hflX, hfq, miaA -> Mixed, incl. Band 7 domain, and EF-G domain III/V-like
PP_0887, regA, PP_0889, PP_0890, PP_0891, PP_0892, PP_0893, PP_0923, PP_0924, PP_0925, PP_0926, aroP-I -> Mostly uncharacterized, incl. Deglycase PfpI, and YceI-like domain
PP_0887, regA, PP_0889, PP_0890, PP_0891, PP_0892, PP_0893 -> Mixed, incl. Deglycase PfpI, and YceI-like domain
PP_0923, PP_0924, PP_0925, PP_0926, aroP-I -> Mixed, incl. Membrane transport protein, and Acylglycerol O-acyltransferase activity
